Vitamins and Cofactor Biosynthesis in Chlamydophila pecorum E58
Subsystem of EMBL GEMs Chlamydophila pecorum E58, a genome-scale metabolic model of Chlamydophila pecorum E58. It holds 7 reactions and 5 genes.
The model file names no subsystems; reactions are grouped by the subsystem or pathway that their identifiers have in BiGG, VMH, KEGG or MetaCyc, so a group may be only a fragment of its pathway.

1. Oxygen Independent coproporphyrinogen-III oxidase
   2 S-Adenosyl-L-methionine + Coproporphyrinogen III + 2 NADPH + 2 Ferredoxin (oxidized form 4:2) → 2 CO2 + 2 5'-Deoxyadenosine + 2 H+ + 2 L-Methionine + 2 NADP+ + Protoporphyrinogen IX + 2 Ferredoxin (reduced form 4:2)  (cytosol)
   Genes: WP_013712785.1

2. Protoporphyrinogen oxidase (anaerobic, FAD)
   3 FAD + Protoporphyrinogen IX → 3 FADH2 + Protoporphyrin  (cytosol)
   Genes: MarsBar_RS00690

3. Futalosine synthase
   Chorismate + H+ + IMP + Phosphoenolpyruvate → CO2 + 2 Phosphate + Pyruvate + Futalosine  (cytosol)

4. Futalosine hydrolase, EC 3.2.2.26
   H2O + Futalosine → Hypoxanthine + De-hypoxanthine futalosine  (cytosol)

5. Dehypoxanthinylfutalosine cyclase
   2 S-Adenosyl-L-methionine + 2 Flavodoxin reduced + De-hypoxanthine futalosine → 2 5'-Deoxyadenosine + 2 Flavodoxin semi oxidized + 2 L-Methionine + Cyclic de-hypoxanthine futalosine  (cytosol)
   Genes: WP_013712226.1 or WP_013712611.1

6. 1,4-dihydroxy-6-naphthoate synthase
   Cyclic de-hypoxanthine futalosine → 1,4-Dihydroxy-2-naphthoate + D-Glyceraldehyde  (cytosol)
   Genes: WP_013712752.1

7. 5,10-methylenetetrahydrofolate reductase (FADH2), EC 1.7.99.5
   FADH2 + H+ + 5,10-Methylenetetrahydrofolate → 5-Methyltetrahydrofolate + FAD  (cytosol)

Genes: WP_013712785.1, WP_013712752.1, WP_013712226.1, WP_013712611.1, MarsBar_RS00690